MapMan bin: External stimuli response > pathogen > pattern-triggered immunity (PTI) network > bacterial elicitor response > protein kinase (BSK1)
Species: Zea mays
Database: MapMan bin assignment (MapMan store resource 537)
Identifier: 26.9.1.1.2
Parent bin: External stimuli response > pathogen > pattern-triggered immunity (PTI) network > bacterial elicitor response

Genes assigned to this bin (2):
- LOC100192644 (putative serine/threonine-protein kinase)
- LOC100273485 (putative protein kinase superfamily protein)
